Organism: Chlamydomonas reinhardtii
Source: MapMan bin assignment (MapMan 3, JGI v5.5)

Genes assigned to this bin (1):
- CHLRE_07g324400v5 (uncharacterized protein)

MapMan bin: protein > degradation;RNA > regulation of transcription > SNF7
Parent bin: protein > degradation;RNA > regulation of transcription
